# Fructose and mannose metabolism - Acidaminococcus intestini
KEGG pathway ain00051
Organism: Acidaminococcus intestini (Prokaryotes > Bacteria > other Bacillota > Acidaminococcus)
Projected from a reference pathway through KEGG orthologs, so not all of it need apply to this organism.
Class: Metabolism > Carbohydrate metabolism

Reactions:
- D-Mannose 6-phosphate <=> D-Mannose 1-phosphate (R01818, EC 5.4.2.8). Catalysed by phosphomannomutase: manB (Acin_2352).
- D-Fructose 6-phosphate => D-Fructose 1,6-bisphosphate. ATP + D-Fructose 6-phosphate <=> ADP + D-Fructose 1,6-bisphosphate (R00756, EC 2.7.1.11). Catalysed by ATP-dependent phosphofructokinase / diphosphate-dependent phosphofructokinase: pfk (Acin_2217).
- D-Fructose 1,6-bisphosphate => D-Fructose 6-phosphate. D-Fructose 1,6-bisphosphate + H2O <=> D-Fructose 6-phosphate + Orthophosphate (R00762, EC 3.1.3.11). Catalysed by fructose-1,6-bisphosphatase II: glpX (Acin_0781).
- D-Fructose 6-phosphate <=> D-Fructose 1,6-bisphosphate. Diphosphate + D-Fructose 6-phosphate <=> Orthophosphate + D-Fructose 1,6-bisphosphate (R00764, EC 2.7.1.90). Catalysed by ATP-dependent phosphofructokinase / diphosphate-dependent phosphofructokinase: pfk.
- D-Fructose 1,6-bisphosphate <=> D-Glyceraldehyde 3-phosphate. D-Fructose 1,6-bisphosphate <=> Glycerone phosphate + D-Glyceraldehyde 3-phosphate (R01068, EC 4.1.2.13). Catalysed by fructose-bisphosphate aldolase, class II: fbaA (Acin_1123).
- D-Glyceraldehyde 3-phosphate <=> Glycerone phosphate (R01015, EC 5.3.1.1). Catalysed by triosephosphate isomerase (TIM): pgk (Acin_1482).
- D-Fructose 1-phosphate <=> Glycerone phosphate + D-Glyceraldehyde (R02568, EC 4.1.2.13). Catalysed by fructose-bisphosphate aldolase, class II: fbaA.
- D-Fructose 1-phosphate => D-Fructose 1,6-bisphosphate. ATP + D-Fructose 1-phosphate <=> ADP + D-Fructose 1,6-bisphosphate (R13203, EC 2.7.1.56). Catalysed by 1-phosphofructokinase: fruK (Acin_1426).
- D-Fructose => D-Fructose 1-phosphate. Protein N(pi)-phospho-L-histidine + D-Fructose <=> Protein histidine + D-Fructose 1-phosphate (R03232, EC 2.7.1.202). Catalysed by fructose PTS system EIIBC or EIIC component: fruA (Acin_1425).
- D-Allose 6-phosphate <=> D-Allulose 6-phosphate (R09030, EC 5.3.1.6). Catalysed by ribose 5-phosphate isomerase B: rpiB (Acin_0553).
